FAD biosynthesis in Saccharopolyspora erythraea NRRL 2338

Class: Cofactor biosynthesis. Proteins placed by automatic annotation (unreviewed entries).

Sub-pathway: FAD from FMN
Step 1 of 1: FAD synthase (EC 2.7.7.2); riboflavin kinase (EC 2.7.1.26). Genes: ribF (SACE_5918, A4FM26)
  FMN + ATP + H(+) = FAD + diphosphate [RHEA:17237]
  riboflavin + ATP = FMN + ADP + H(+) [RHEA:14357]
